Organism: Phyllostachys edulis
Source: MapMan bin assignment (PLAZA 5.0)

Genes assigned to this bin (11):
PH02Gene00456, PH02Gene04413, PH02Gene23159, PH02Gene26581, PH02Gene29377, PH02Gene30223, PH02Gene33201, PH02Gene33478, PH02Gene33654, PH02Gene38843, PH02Gene39544

MapMan bin: Solute transport > carrier-mediated transport > CDF superfamily > CaCA family > cation antiporter (CAX)
Identifier: 24.2.9.1.1
Parent bin: Solute transport > carrier-mediated transport > CDF superfamily > CaCA family
